Organism: Streptomyces paradoxus. Proteins placed by automatic annotation (unreviewed entries).

Other members. Genes: HNR57_007681 (A0A7W9TJ77), HNR57_001704 (A0A7W9WFM2)

Pathway: mycobactin biosynthesis (siderophore biosynthesis) in Streptomyces paradoxus.
